# Lipid metabolism > fatty acid biosynthesis

Organism: Actinidia chinensis
Source: MapMan bin assignment (PLAZA 5.0)

Lipid metabolism > fatty acid biosynthesis > citrate shuttle (24):
- Actinidia01844
- Actinidia15602
- Actinidia08150
- Actinidia25180
- Actinidia16245
- Actinidia31540
- Actinidia02523
- Actinidia39903
- Actinidia22776
- Actinidia27793
- Actinidia32095
- Actinidia15066
- Actinidia15744
- Actinidia13494
- Actinidia04445
- Actinidia16894
- Actinidia25596
- Actinidia39348
- Actinidia14685
- Actinidia39266
- Actinidia02322
- Actinidia32281
- Actinidia35497
- Actinidia16183

Lipid metabolism > fatty acid biosynthesis > acetyl-CoA generation (19):
Actinidia19535, Actinidia28086, Actinidia21516, Actinidia14823, Actinidia07704, Actinidia08455, Actinidia16643, Actinidia02582, Actinidia34176, Actinidia22219, Actinidia02267, Actinidia11871, Actinidia00351, Actinidia40359, Actinidia08609, Actinidia31855, Actinidia35526, Actinidia09227, Actinidia04171

Lipid metabolism > fatty acid biosynthesis > acetyl-CoA carboxylation (15):
- Actinidia00654
- Actinidia01767
- Actinidia03275
- Actinidia06189
- Actinidia06799
- Actinidia07947
- Actinidia13785
- Actinidia15796
- Actinidia19004
- Actinidia29136
- Actinidia29577
- Actinidia29733
- Actinidia33153
- Actinidia33895
- Actinidia35030

Lipid metabolism > fatty acid biosynthesis > plastidial fatty acid synthase (ptFAS) system (31):
- Actinidia00055
- Actinidia00260
- Actinidia02109
- Actinidia07449
- Actinidia08089
- Actinidia08654
- Actinidia09469
- Actinidia16285
- Actinidia16721
- Actinidia17267
- Actinidia18338
- Actinidia19516
- Actinidia20333
- Actinidia20854
- Actinidia22179
- Actinidia23435
- Actinidia25560
- Actinidia25600
- Actinidia25759
- Actinidia26008
- Actinidia26421
- Actinidia27454
- Actinidia28060
- Actinidia30248
- Actinidia30677
- Actinidia31159
- Actinidia32383
- Actinidia35826
- Actinidia36838
- Actinidia38578
- Actinidia40220

Lipid metabolism > fatty acid biosynthesis > mitochondrial fatty acid synthase (mtFAS) system (7):
- Actinidia02620
- Actinidia03711
- Actinidia05790
- Actinidia21610
- Actinidia21686
- Actinidia23202
- Actinidia32613

Lipid metabolism > fatty acid biosynthesis > endoplasmic reticulum-localized fatty acid elongase (FAE) system (42):
- Actinidia00008
- Actinidia00206
- Actinidia00209
- Actinidia00530
- Actinidia01323
- Actinidia03091
- Actinidia03774
- Actinidia04500
- Actinidia05954
- Actinidia07076
- Actinidia07729
- Actinidia08107
- Actinidia11453
- Actinidia13265
- Actinidia13660
- Actinidia13848
- Actinidia14628
- Actinidia14888
- Actinidia15697
- Actinidia19245
- Actinidia20279
- Actinidia20467
- Actinidia22540
- Actinidia26300
- Actinidia26431
- Actinidia28826
- Actinidia28993
- Actinidia29295
- Actinidia29557
- Actinidia29818
- Actinidia30695
- Actinidia30847
- Actinidia34621
- Actinidia35844
- Actinidia36149
- Actinidia37255
- Actinidia37462
- Actinidia38002
- Actinidia38540
- Actinidia39040
- Actinidia39045
- Actinidia40101

Lipid metabolism > fatty acid biosynthesis > fatty acid desaturation (36):
Actinidia34458, Actinidia33919, Actinidia06865, Actinidia37595, Actinidia29705, Actinidia01746, Actinidia38579, Actinidia28099, Actinidia23883, Actinidia28510, Actinidia10181, Actinidia15762, Actinidia28977, Actinidia23231, Actinidia37832, Actinidia38332, Actinidia17269, Actinidia15763, Actinidia39964, Actinidia27117, Actinidia28976, Actinidia13060, Actinidia27118, Actinidia11442, Actinidia09908,
Actinidia30076, Actinidia04293, Actinidia19644, Actinidia18376, Actinidia15766, Actinidia27119, Actinidia08679, Actinidia20742, Actinidia06127, Actinidia38331, Actinidia16151

Identifier: 5.1
Parent bin: Lipid metabolism
Child terms with annotated genes: Lipid metabolism > fatty acid biosynthesis > citrate shuttle (24); Lipid metabolism > fatty acid biosynthesis > acetyl-CoA generation (19); Lipid metabolism > fatty acid biosynthesis > acetyl-CoA carboxylation (15); Lipid metabolism > fatty acid biosynthesis > plastidial fatty acid synthase (ptFAS) system (31); Lipid metabolism > fatty acid biosynthesis > mitochondrial fatty acid synthase (mtFAS) system (7); Lipid metabolism > fatty acid biosynthesis > endoplasmic reticulum-localized fatty acid elongase (FAE) system (42); Lipid metabolism > fatty acid biosynthesis > fatty acid desaturation (36)
